Pyrimidine metabolism - Callorhinchus milii (elephant shark)
KEGG pathway cmk00240
Organism: Callorhinchus milii (elephant shark) (Eukaryotes > Animals > other Vertebrates > Cartilaginous fishes)
Projected from a reference pathway through KEGG orthologs, so not all of it need apply to this organism.
Class: Metabolism > Nucleotide metabolism

## Pyrimidine degradation, uracil => beta-alanine, thymine => 3-aminoisobutanoate (module M00046, complete in this genome)
Step 1: Uracil <=> 5,6-Dihydrouracil. 5,6-Dihydrouracil + NADP+ <=> Uracil + NADPH + H+ (R00978, EC 1.3.1.2). Catalysed by dihydropyrimidine dehydrogenase (NADP+): 103174634.
Step 2: 5,6-Dihydrouracil <=> 3-Ureidopropionate. 5,6-Dihydrouracil + H2O <=> 3-Ureidopropionate (R02269, EC 3.5.2.2). Catalysed by dihydropyrimidinase: dpys (103184943).
Step 3: 3-Ureidopropionate => beta-Alanine. 3-Ureidopropionate + H2O <=> beta-Alanine + CO2 + Ammonia (R00905, EC 3.5.1.6). Catalysed by beta-ureidopropionase: upb1 (103183972).
Step 4: New starting compound: Thymine <=> (R)-5,6-Dihydrothymine. (R)-5,6-Dihydrothymine + NADP+ <=> Thymine + NADPH + H+ (R01415, EC 1.3.1.2). Catalysed by dihydropyrimidine dehydrogenase (NADP+): 103174634.
Step 5: (R)-5,6-Dihydrothymine <=> (R)-3-Ureidoisobutyrate. (R)-5,6-Dihydrothymine + H2O <=> (R)-3-Ureidoisobutyrate (R03055, EC 3.5.2.2). Catalysed by dihydropyrimidinase: dpys.
Step 6: (R)-3-Ureidoisobutyrate => (R)-3-Amino-2-methylpropanoate. (R)-3-Ureidoisobutyrate + H2O <=> (R)-3-Amino-2-methylpropanoate + CO2 + Ammonia (R04666, EC 3.5.1.6). Catalysed by beta-ureidopropionase: upb1.

## Pyrimidine deoxyribonucleotide biosynthesis, UDP => dTTP (module M00938, complete in this genome)
Step 1: UDP => dUDP. dUDP + Thioredoxin disulfide + H2O <=> Thioredoxin + UDP (R02018, EC 1.17.4.1). Catalysed by ribonucleoside-diphosphate reductase subunit M1: rrm1 (103191328); ribonucleoside-diphosphate reductase subunit M2: rrm2l (103185624), 103180951.
Step 2: dUDP <=> dUTP. ATP + dUDP <=> ADP + dUTP (R02331, EC 2.7.4.6). Catalysed by nucleoside-diphosphate kinase: nme7 (103177441), nme4 (103178756), 103188966, nme6 (103173752), nme3 (103186051); adenylate/nucleoside-diphosphate kinase: ak9 (103178249).
Step 3: dUTP => dUMP. dUTP + H2O <=> dUMP + Diphosphate (R02100, EC 3.6.1.23). Catalysed by dUTP diphosphatase: 103171789, 103173097.
Step 4: dUMP => dTMP. dUMP + 5,10-Methylenetetrahydrofolate <=> Dihydrofolate + dTMP (R02101, EC 2.1.1.45). Catalysed by thymidylate synthase: tyms (103183452).
Step 5: dTMP => dTDP. ATP + dTMP <=> ADP + dTDP (R02094, EC 2.7.4.9). Catalysed by dTMP kinase: dtymk (103174204).
Step 6: dTDP <=> dTTP. ATP + dTDP <=> ADP + dTTP (R02093, EC 2.7.4.6). Catalysed by nucleoside-diphosphate kinase: nme7, nme4, 103188966, nme6, nme3; adenylate/nucleoside-diphosphate kinase: ak9.

## Pyrimidine ribonucleotide biosynthesis, UMP => UDP/UTP,CDP/CTP (module M00052, complete in this genome)
Step 1: UMP <=> UDP. ATP + UMP <=> ADP + UDP (R00158, EC 2.7.4.14). Catalysed by UMP-CMP kinase: cmpk1 (103185264); UMP-CMP kinase 2, mitochondrial: cmpk2 (103187110).
Step 2: UDP <=> UTP. ATP + UDP <=> ADP + UTP (R00156, EC 2.7.4.6). Catalysed by nucleoside-diphosphate kinase: nme7, nme4, 103188966, nme6, nme3; adenylate/nucleoside-diphosphate kinase: ak9.
Step 3: UTP => CTP. ATP + UTP + Ammonia <=> ADP + Orthophosphate + CTP (R00571, EC 6.3.4.2). Catalysed by CTP synthase: 103177501, 103179458. Alternatively: ATP + UTP + L-Glutamine + H2O <=> ADP + Orthophosphate + CTP + L-Glutamate (R00573, EC 6.3.4.2). Catalysed by CTP synthase: 103177501, 103179458.
Step 4: CTP <=> CDP. ATP + CDP <=> ADP + CTP (R00570, EC 2.7.4.6). Catalysed by nucleoside-diphosphate kinase: nme7, nme4, 103188966, nme6, nme3; adenylate/nucleoside-diphosphate kinase: ak9.

## Deoxyribonucleotide biosynthesis, ADP/GDP/CDP/UDP => dATP/dGTP/dCTP/dUTP (module M00053, complete in this genome)
Step 1: ADP => dADP. dADP + Thioredoxin disulfide + H2O <=> Thioredoxin + ADP (R02017, EC 1.17.4.1). Catalysed by ribonucleoside-diphosphate reductase subunit M1: rrm1; ribonucleoside-diphosphate reductase subunit M2: rrm2l, 103180951.
Step 2: dADP => dATP. ATP + dADP <=> ADP + dATP (R01137, EC 2.7.4.6). Catalysed by nucleoside-diphosphate kinase: nme7, nme4, 103188966, nme6, nme3; adenylate/nucleoside-diphosphate kinase: ak9.
Step 3: New starting compound: GDP => dGDP. dGDP + Thioredoxin disulfide + H2O <=> GDP + Thioredoxin (R02019, EC 1.17.4.1). Catalysed by ribonucleoside-diphosphate reductase subunit M1: rrm1; ribonucleoside-diphosphate reductase subunit M2: rrm2l, 103180951.
Step 4: dGDP => dGTP. ATP + dGDP <=> ADP + dGTP (R01857, EC 2.7.4.6). Catalysed by nucleoside-diphosphate kinase: nme7, nme4, 103188966, nme6, nme3; adenylate/nucleoside-diphosphate kinase: ak9.
Step 5: New starting compound: CDP => dCDP. dCDP + Thioredoxin disulfide + H2O <=> Thioredoxin + CDP (R02024, EC 1.17.4.1). Catalysed by ribonucleoside-diphosphate reductase subunit M1: rrm1; ribonucleoside-diphosphate reductase subunit M2: rrm2l, 103180951.
Step 6: dCDP <=> dCTP. ATP + dCDP <=> ADP + dCTP (R02326, EC 2.7.4.6). Catalysed by nucleoside-diphosphate kinase: nme7, nme4, 103188966, nme6, nme3; adenylate/nucleoside-diphosphate kinase: ak9.
Step 7: New starting compound: UDP => dUDP. Reaction R02018 (rrm1, rrm2l, 103180951), as in step 1 of module M00938.
Step 8: dUDP <=> dUTP. Reaction R02331 (nme7, nme4, 103188966, nme6, nme3, ak9), as in step 2 of module M00938.

## De novo pyrimidine biosynthesis, glutamine (+ PRPP) => UMP (module M00051, partly present)
Step 1: L-Glutamine => Carbamoyl phosphate. 2 ATP + L-Glutamine + HCO3- + H2O <=> 2 ADP + Orthophosphate + L-Glutamate + Carbamoyl phosphate (R00575, EC 6.3.5.5). Catalysed by carbamoyl-phosphate synthase / aspartate carbamoyltransferase / dihydroorotase: cad (103185793).
Step 2: Carbamoyl phosphate => N-Carbamoyl-L-aspartate. Carbamoyl phosphate + L-Aspartate <=> Orthophosphate + N-Carbamoyl-L-aspartate (R01397, EC 2.1.3.2). Catalysed by carbamoyl-phosphate synthase / aspartate carbamoyltransferase / dihydroorotase: cad.
Step 3: N-Carbamoyl-L-aspartate <=> (S)-Dihydroorotate. (S)-Dihydroorotate + H2O <=> N-Carbamoyl-L-aspartate (R01993, EC 3.5.2.3). Catalysed by carbamoyl-phosphate synthase / aspartate carbamoyltransferase / dihydroorotase: cad.
Step 4: (S)-Dihydroorotate <=> Orotate. (S)-Dihydroorotate + Quinone <=> Orotate + Hydroquinone (R01868, EC 1.3.5.2). Catalysed by dihydroorotate dehydrogenase: dhodh (103175984).
Step 5: Orotate + 5-Phospho-alpha-D-ribose 1-diphosphate <=> Orotidine 5'-phosphate. Orotidine 5'-phosphate + Diphosphate <=> Orotate + 5-Phospho-alpha-D-ribose 1-diphosphate (R01870, EC 2.4.2.10). Catalysed by uridine monophosphate synthetase: umps (103176424).
Step 6: Orotidine 5'-phosphate => UMP. Orotidine 5'-phosphate <=> UMP + CO2 (R00965, EC 4.1.1.23). Catalysed by uridine monophosphate synthetase: umps.

## Further reactions
* UMP => Uridine. UMP + H2O <=> Uridine + Orthophosphate (R00963, EC 3.1.3.5). Catalysed by 5'-nucleotidase: 103177797, 103174884, 103175656, 103187790, 103179629, 103190706, 103183152, 103183128, 103187091; 5'-nucleotidase: nt5e (103179254).
* Uridine => UMP. ATP + Uridine <=> ADP + UMP (R00964, EC 2.7.1.48). Catalysed by uridine kinase: 103190407, 103180030, uck1 (103183036), si:ch211-243j20.2 (103185798), 103172600.
* Uracil <=> Pseudouridine 5'-phosphate. Uracil + D-Ribose 5-phosphate <=> Pseudouridine 5'-phosphate + H2O (R01055, EC 4.2.1.70). Catalysed by pseudouridylate synthase / pseudouridine kinase: zgc:136858 (103181812).
* Uridine => UMP. UTP + Uridine <=> UDP + UMP (R00967). Catalysed by uridine kinase: 103190407, 103180030, uck1, si:ch211-243j20.2, 103172600.
* Uridine => UMP. GTP + Uridine <=> GDP + UMP (R00968, EC 2.7.1.48). Catalysed by uridine kinase: 103190407, 103180030, uck1, si:ch211-243j20.2, 103172600.
* Uridine => UMP. ITP + Uridine <=> IDP + UMP (R00970). Catalysed by uridine kinase: 103190407, 103180030, uck1, si:ch211-243j20.2, 103172600.
* Uridine <=> Uracil. Uridine + Orthophosphate <=> Uracil + alpha-D-Ribose 1-phosphate (R01876, EC 2.4.2.3). Catalysed by uridine phosphorylase: 103176259, upp2 (103176401).
* Uridine => UMP. dGTP + Uridine <=> dGDP + UMP (R01880). Catalysed by uridine kinase: 103190407, 103180030, uck1, si:ch211-243j20.2, 103172600.
* Uridine => UMP. dTTP + Uridine <=> dTDP + UMP (R02097). Catalysed by uridine kinase: 103190407, 103180030, uck1, si:ch211-243j20.2, 103172600.
* Uridine => UMP. dCTP + Uridine <=> dCDP + UMP (R02327). Catalysed by uridine kinase: 103190407, 103180030, uck1, si:ch211-243j20.2, 103172600.
* Uridine => UMP. dUTP + Uridine <=> dUDP + UMP (R02332). Catalysed by uridine kinase: 103190407, 103180030, uck1, si:ch211-243j20.2, 103172600.
* UDP => UMP. UDP + H2O <=> UMP + Orthophosphate (R00155, EC 3.6.1.5, 3.6.1.6). Catalysed by apyrase: 103181555, 103181556, 103181557, 103182999, 103183097, 103183098, entpd1 (103189973); ectonucleoside triphosphate diphosphohydrolase 5/6: entpd6 (103179204), entpd5a (103186794); soluble calcium-activated nucleotidase 1: cant1a (103175547); ectonucleoside triphosphate diphosphohydrolase 4: 103188915, entpd4 (103191300).
* dUMP => dUDP. ATP + dUMP <=> ADP + dUDP (R02098, EC 2.7.4.9). Catalysed by dTMP kinase: dtymk.
* dUMP => Deoxyuridine. dUMP + H2O <=> Deoxyuridine + Orthophosphate (R02102, EC 3.1.3.5, 3.1.3.89). Catalysed by 5'-nucleotidase: 103177797, 103174884, 103175656, 103187790, 103179629, 103190706, 103183152, 103183128, 103187091; 5'-deoxynucleotidase: hddc2 (103182308); 5'-nucleotidase: nt5e.
* Deoxyuridine => dUMP. ATP + Deoxyuridine <=> ADP + dUMP (R02099, EC 2.7.1.21). Catalysed by thymidine kinase: tk1 (103175560), tk2 (103188043).
* Deoxyuridine <=> Uracil. Deoxyuridine + Orthophosphate <=> Uracil + 2-Deoxy-D-ribose 1-phosphate (R02484, EC 2.4.2.3, 2.4.2.4). Catalysed by uridine phosphorylase: 103176259, upp2; thymidine phosphorylase: 103190183.
* dTMP => Thymidine. dTMP + H2O <=> Thymidine + Orthophosphate (R01569, EC 3.1.3.5, 3.1.3.89). Catalysed by 5'-nucleotidase: 103177797, 103174884, 103175656, 103187790, 103179629, 103190706, 103183152, 103183128, 103187091; 5'-deoxynucleotidase: hddc2; 5'-nucleotidase: nt5e.
* Thymidine => dTMP. ATP + Thymidine <=> ADP + dTMP (R01567, EC 2.7.1.21). Catalysed by thymidine kinase: tk1, tk2.
* Thymidine <=> Thymine + 2-Deoxy-D-ribose 1-phosphate. Thymidine + Orthophosphate <=> Thymine + 2-Deoxy-D-ribose 1-phosphate (R01570, EC 2.4.2.4). Catalysed by thymidine phosphorylase: 103190183.
* dTDP => dTMP. dTDP + H2O <=> dTMP + Orthophosphate (R02092, EC 3.6.1.5). Catalysed by apyrase: 103181555, 103181556, 103181557, 103182999, 103183097, 103183098, entpd1.
* dTTP => dTDP. dTTP + H2O <=> dTDP + Orthophosphate (R02095, EC 3.6.1.5). Catalysed by apyrase: 103181555, 103181556, 103181557, 103182999, 103183097, 103183098, entpd1.
* dTTP => dTMP. dTTP + H2O <=> dTMP + Diphosphate (R11323, EC 3.6.1.9, 3.6.1.-). Catalysed by ectonucleotide pyrophosphatase/phosphodiesterase family member 1/3: 103182285, 103182286; putative bifunctional nucleoside triphosphate pyrophosphatase / methyltransferase: 103177097.
* UTP => UDP. UTP + H2O <=> UDP + Orthophosphate (R00159, EC 3.6.1.5). Catalysed by apyrase: 103181555, 103181556, 103181557, 103182999, 103183097, 103183098, entpd1.
* UTP => UMP. UTP + H2O <=> UMP + Diphosphate (R00662, EC 3.6.1.9, 3.6.1.-). Catalysed by ectonucleotide pyrophosphatase/phosphodiesterase family member 1/3: 103182285, 103182286; putative bifunctional nucleoside triphosphate pyrophosphatase / methyltransferase: 103177097.
* CTP => CMP. CTP + H2O <=> CMP + Diphosphate (R00515, EC 3.6.1.9, 3.6.1.-). Catalysed by ectonucleotide pyrophosphatase/phosphodiesterase family member 1/3: 103182285, 103182286; putative bifunctional nucleoside triphosphate pyrophosphatase / methyltransferase: 103177097.
* Cytidine => CMP. ATP + Cytidine <=> ADP + CMP (R00513, EC 2.7.1.48). Catalysed by uridine kinase: 103190407, 103180030, uck1, si:ch211-243j20.2, 103172600.
* CMP => Cytidine. CMP + H2O <=> Cytidine + Orthophosphate (R00511, EC 3.1.3.5, 3.1.3.91). Catalysed by 5'-nucleotidase: 103177797, 103174884, 103175656, 103187790, 103179629, 103190706, 103183152, 103183128, 103187091; 5'-nucleotidase: nt5e; 7-methylguanosine nucleotidase: nt5c3a (103183412), 103185752.
* Cytidine => CMP. UTP + Cytidine <=> UDP + CMP (R00516). Catalysed by uridine kinase: 103190407, 103180030, uck1, si:ch211-243j20.2, 103172600.
* CMP <=> CDP. ATP + CMP <=> ADP + CDP (R00512, EC 2.7.4.14). Catalysed by UMP-CMP kinase: cmpk1; UMP-CMP kinase 2, mitochondrial: cmpk2.
* CDP => CMP. CDP + H2O <=> CMP + Orthophosphate (R00514, EC 3.6.1.5). Catalysed by apyrase: 103181555, 103181556, 103181557, 103182999, 103183097, 103183098, entpd1.
* dCMP => dUMP. dCMP + H2O <=> dUMP + Ammonia (R01663, EC 3.5.4.12). Catalysed by dCMP deaminase: dctd (103180208).
* dCMP => Deoxycytidine. dCMP + H2O <=> Deoxycytidine + Orthophosphate (R01664, EC 3.1.3.5, 3.1.3.89). Catalysed by 5'-nucleotidase: 103177797, 103174884, 103175656, 103187790, 103179629, 103190706, 103183152, 103183128, 103187091; 5'-deoxynucleotidase: hddc2; 5'-nucleotidase: nt5e.
* Deoxycytidine => dCMP. ATP + Deoxycytidine <=> ADP + dCMP (R01666, EC 2.7.1.74). Catalysed by deoxycitidine/deoxyadenosine/deoxyguanosine kinase: zgc:110540 (103186473), 103191301.
* dCMP <=> dCDP. ATP + dCMP <=> ADP + dCDP (R01665, EC 2.7.4.14). Catalysed by UMP-CMP kinase: cmpk1; UMP-CMP kinase 2, mitochondrial: cmpk2.
* 2'-Deoxy-5-hydroxymethylcytidine-5'-diphosphate => 2'-Deoxy-5-hydroxymethylcytidine-5'-triphosphate. 2'-Deoxy-5-hydroxymethylcytidine-5'-diphosphate + ATP <=> 2'-Deoxy-5-hydroxymethylcytidine-5'-triphosphate + ADP (R00139, EC 2.7.4.6). Catalysed by nucleoside-diphosphate kinase: nme7, nme4, 103188966, nme6, nme3.
* Deoxycytidine => Deoxyuridine. Deoxycytidine + H2O <=> Deoxyuridine + Ammonia (R02485, EC 3.5.4.5). Catalysed by cytidine deaminase: 103190157.
* Cytidine => CMP. GTP + Cytidine <=> GDP + CMP (R00517, EC 2.7.1.48). Catalysed by uridine kinase: 103190407, 103180030, uck1, si:ch211-243j20.2, 103172600.
* Cytidine => CMP. dATP + Cytidine <=> dADP + CMP (R01548). Catalysed by uridine kinase: 103190407, 103180030, uck1, si:ch211-243j20.2, 103172600.
* Cytidine => Uridine. Cytidine + H2O <=> Uridine + Ammonia (R01878, EC 3.5.4.5). Catalysed by cytidine deaminase: 103190157.
* Cytidine => CMP. dGTP + Cytidine <=> dGDP + CMP (R02091). Catalysed by uridine kinase: 103190407, 103180030, uck1, si:ch211-243j20.2, 103172600.
* Cytidine => CMP. dCTP + Cytidine <=> dCDP + CMP (R02371). Catalysed by uridine kinase: 103190407, 103180030, uck1, si:ch211-243j20.2, 103172600.
* Cytidine => CMP. dUTP + Cytidine <=> dUDP + CMP (R02372). Catalysed by uridine kinase: 103190407, 103180030, uck1, si:ch211-243j20.2, 103172600.
* CTP => CDP. CTP + H2O <=> CDP + Orthophosphate (R00569, EC 3.6.1.5). Catalysed by apyrase: 103181555, 103181556, 103181557, 103182999, 103183097, 103183098, entpd1.
* P1,P4-Bis(5'-uridyl) tetraphosphate => UTP. P1,P4-Bis(5'-uridyl) tetraphosphate + H2O <=> UTP + UMP (R00969, EC 3.6.1.17). Catalysed by bis(5'-nucleosidyl)-tetraphosphatase: nudt2 (103180986).
* Pseudouridine => Pseudouridine 5'-phosphate. ATP + Pseudouridine <=> ADP + Pseudouridine 5'-phosphate (R03315, EC 2.7.1.83). Catalysed by pseudouridylate synthase / pseudouridine kinase: zgc:136858.

## Compounds on the reference map, across all species
UDP; DNA; RNA; CMP; CTP; L-Glutamine; UTP; Urea; beta-Alanine; UMP; Uracil; CDP; 5-Phospho-alpha-D-ribose 1-diphosphate; Carbamoyl phosphate; Thymine; Thymidine; 3-Oxopropanoate; dCMP; Orotate; Uridine; (S)-Dihydroorotate; dTDP; dTMP; dUMP; Cytosine; Malonate; 5,6-Dihydrouracil; N-Carbamoyl-L-aspartate; dCTP; dTTP; dUTP; Cytidine; Deoxyuridine; 2-Deoxy-D-ribose 1-phosphate; dCDP; Barbiturate; Deoxycytidine; 3',5'-Cyclic CMP; 3-Hydroxypropanoate; Orotidine 5'-phosphate; Pseudouridine 5'-phosphate; (R)-3-Amino-2-methylpropanoate; dUDP; 3'-UMP; Carbamate; Pseudouridine; Methylmalonate; 2',3'-Cyclic CMP; 2',3'-Cyclic UMP; 5-Methylcytosine; 3-Ureidopropionate; 5-Hydroxymethyldeoxycytidylate; 5-Methylbarbiturate; 3'-CMP; P1,P4-Bis(5'-uridyl) tetraphosphate; 2'-Deoxy-5-hydroxymethylcytidine-5'-diphosphate; 2'-Deoxy-5-hydroxymethylcytidine-5'-triphosphate; 3-Oxo-3-ureidopropanoate; (Z)-3-Ureidoacrylate peracid; (Z)-3-Peroxyaminoacrylate; Aminoacrylate; Ureidoacrylate; 3-Oxo-3-ureidoisobutyrate; (R)-5,6-Dihydrothymine; (R)-3-Ureidoisobutyrate; 3',5'-Cyclic UMP

## Modules complete in this genome
* Pyrimidine degradation, uracil => beta-alanine, thymine => 3-aminoisobutanoate (M00046)
* Pyrimidine ribonucleotide biosynthesis, UMP => UDP/UTP,CDP/CTP (M00052)
* Deoxyribonucleotide biosynthesis, ADP/GDP/CDP/UDP => dATP/dGTP/dCTP/dUTP (M00053)
* Pyrimidine deoxyribonucleotide biosynthesis, UDP => dTTP (M00938)

## Related pathways
* Pentose phosphate pathway; Arginine biosynthesis; Alanine, aspartate and glutamate metabolism; Valine, leucine and isoleucine degradation; beta-Alanine metabolism
